Organism: Trochodendron aralioides
Source: MapMan bin assignment (PLAZA 5.0)

Genes assigned to this bin (1):
- TAR624G0400

MapMan bin: Cell cycle organisation > mitosis and meiosis > meiotic recombination > meiotic crossover > class I interference-sensitive crossover pathway > accessory protein (HEI10/ZIP3)
Identifier: 13.3.5.5.1.8
Parent bin: Cell cycle organisation > mitosis and meiosis > meiotic recombination > meiotic crossover > class I interference-sensitive crossover pathway
